Transport, Outer Membrane Porin in Erwinia gerundensis (part 2 of 2)
Subsystem of EMBL GEMs Erwinia gerundensis, a genome-scale metabolic model of Erwinia gerundensis. It holds 252 reactions and 14 genes.
The model file names no subsystems; reactions are grouped by the subsystem or pathway that their identifiers have in BiGG, VMH, KEGG or MetaCyc, so a group may be only a fragment of its pathway.

126. Glyceraldehyde transport via diffusion (extracellular to periplasm) (GLYALDtex)
   D-Glyceraldehyde [extracellular space] <-> D-Glyceraldehyde [periplasm]
   Genes: J9874_RS12620 or WP_067429263.1 or WP_067429822.1 or ompC

127. Glycine betaine transport via diffusion (extracellular to periplasm) (GLYBtex)
   Glycine betaine [extracellular space] <-> Glycine betaine [periplasm]
   Genes: J9874_RS12620 or WP_067429263.1 or WP_067429822.1 or ompC

128. Glycerol-2-phosphate transport via diffusion (extracellular to periplasm) (GLYC2Ptex)
   Glycerol 2-phosphate [extracellular space] <-> Glycerol 2-phosphate [periplasm]
   Genes: J9874_RS12620 or WP_067429263.1 or WP_067429822.1 or ompC

129. Glycerol-3-phosphate transport via diffusion (extracellular to periplasm) (GLYC3Ptex)
   Glycerol 3-phosphate [extracellular space] <-> Glycerol 3-phosphate [periplasm]
   Genes: J9874_RS12620 or WP_067429263.1 or WP_067429822.1 or ompC

130. D-glycerate transport via diffusion (extracellular to periplasm) (GLYCAtex)
   (R)-Glycerate [extracellular space] <-> (R)-Glycerate [periplasm]
   Genes: J9874_RS12620 or WP_067429263.1 or WP_067429822.1 or ompC

131. Glycolate transport via diffusion (extracellular to periplasm) (GLYCLTtex)
   Glycolate [extracellular space] <-> Glycolate [periplasm]
   Genes: J9874_RS12620 or WP_067429263.1 or WP_067429822.1 or ompC

132. Glycerol transport via diffusion (extracellular to periplasm) (GLYCtex)
   Glycerol [extracellular space] <-> Glycerol [periplasm]
   Genes: J9874_RS12620 or WP_067429263.1 or WP_067429822.1 or WP_067429961.1 or ompC or J9874_RS00080

133. Glycine transport via diffusion (extracellular to periplasm) (GLYtex)
   Glycine [extracellular space] <-> Glycine [periplasm]
   Genes: J9874_RS12620 or WP_067429263.1 or WP_067429822.1 or ompC

134. GMP transport via diffusion (extracellular to periplasm) (GMPtex)
   GMP [extracellular space] <-> GMP [periplasm]
   Genes: J9874_RS12620 or WP_067429263.1 or WP_067429822.1 or ompC

135. Guanosine transport via diffusion (extracellular to periplasm) (GSNtex)
   Guanosine [extracellular space] <-> Guanosine [periplasm]
   Genes: J9874_RS12620 or WP_067429263.1 or WP_067429822.1 or ompC

136. Glutathione transport via diffusion (extracellular to periplasm) (GTHRDtex)
   Reduced glutathione [extracellular space] <-> Reduced glutathione [periplasm]
   Genes: J9874_RS12620 or WP_067429263.1 or WP_067429822.1 or ompC

137. GTP transport via diffusion (extracellular to periplasm) (GTPtex)
   GTP [extracellular space] <-> GTP [periplasm]
   Genes: J9874_RS12620 or WP_067429263.1 or WP_067429822.1 or ompC

138. Hydrogen peroxide transport via diffusion (external) (H2O2tex)
   Hydrogen peroxide [extracellular space] <-> Hydrogen peroxide [periplasm]
   Genes: J9874_RS12620 or WP_067429263.1 or WP_067429822.1 or ompC

139. H2O transport via diffusion (extracellular to periplasm) (H2Otex)
   H2O [extracellular space] <-> H2O [periplasm]
   Genes: J9874_RS12620 or WP_067429263.1 or ompA or WP_067429822.1 or WP_067429961.1 or ompC or J9874_RS00080 (can also be spontaneous)

140. H2s transport via diffusion (extracellular to periplasm) (H2Stex)
   Hydrogen sulfide [extracellular space] <-> Hydrogen sulfide [periplasm]
   Genes: J9874_RS12620 or WP_067429263.1 or WP_067429822.1 or ompC

141. Hydrogen transport via diffusion (extracellular to periplasm) (H2tex)
   H2 [extracellular space] <-> H2 [periplasm]
   Genes: J9874_RS12620 or WP_067429263.1 or WP_067429822.1 or WP_067429961.1 or ompC or J9874_RS00080

142. 3-hydroxycinnamic acid transport via diffusion (extracellular to periplasm) (HCINNMtex)
   3-hydroxycinnamic acid [extracellular space] <-> 3-hydroxycinnamic acid [periplasm]
   Genes: J9874_RS12620 or WP_067429263.1 or WP_067429822.1 or ompC

143. Mercury (Hg+2) transport via diffusion (extracellular to periplasm) (HG2tex)
   Hg2+ [extracellular space] <-> Hg2+ [periplasm]
   Genes: J9874_RS12620 or WP_067429263.1 or WP_067429822.1 or ompC

144. L-histidine transport via diffusion (extracellular to periplasm) (HIStex)
   L-Histidine [extracellular space] <-> L-Histidine [periplasm]
   Genes: J9874_RS12620 or WP_067429263.1 or WP_067429822.1 or ompC

145. L-homoserine transport via diffusion (extracellular to periplasm) (HOMtex)
   L-Homoserine [extracellular space] <-> L-Homoserine [periplasm]
   Genes: J9874_RS12620 or WP_067429263.1 or WP_067429822.1 or ompC

146. 3-(3-hydroxyphenyl)propionate transport via diffusion (extracellular to periplasm) (HPPPNtex)
   3-(3-hydroxy-phenyl)propionate [extracellular space] <-> 3-(3-hydroxy-phenyl)propionate [periplasm]
   Genes: J9874_RS12620 or WP_067429263.1 or WP_067429822.1 or ompC

147. Proton transport via diffusion (extracellular to periplasm) (Htex)
   H+ [extracellular space] <-> H+ [periplasm]
   Genes: J9874_RS12620 or WP_067429263.1 or WP_067429822.1 or WP_067429961.1 or ompC or J9874_RS00080

148. Hexanoate transport via diffusion (extracellular to periplasm) (HXAtex)
   Hexanoate (n-C6:0) [extracellular space] <-> Hexanoate (n-C6:0) [periplasm]
   Genes: J9874_RS12620 or WP_067429263.1 or WP_067429822.1 or ompC

149. Hypoxanthine transport via diffusion (extracellular to periplasm) (HYXNtex)
   Hypoxanthine [extracellular space] <-> Hypoxanthine [periplasm]
   Genes: J9874_RS12620 or WP_067429263.1 or WP_067429822.1 or WP_067429961.1 or ompC or J9874_RS00080

150. Citrate transport via diffusion extracellular to periplasm (ICITtex)
   Isocitrate [extracellular space] <-> Isocitrate [periplasm]
   Genes: J9874_RS12620 or ompC or WP_067435152.1 or WP_067435930.1

151. L-idonate transport via diffusion (extracellular to periplasm) (IDONtex)
   L-Idonate [extracellular space] <-> L-Idonate [periplasm]
   Genes: J9874_RS12620 or WP_067429263.1 or WP_067429822.1 or ompC

152. L-isoleucine transport via diffusion (extracellular to periplasm) (ILEtex)
   L-Isoleucine [extracellular space] <-> L-Isoleucine [periplasm]
   Genes: J9874_RS12620 or WP_067429263.1 or WP_067429822.1 or WP_067429961.1 or ompC or J9874_RS00080

153. IMP transport via diffusion (extracellular to periplasm) (IMPtex)
   IMP [extracellular space] <-> IMP [periplasm]
   Genes: J9874_RS12620 or WP_067429263.1 or WP_067429822.1 or ompC

154. Indole transport via diffusion (extracellular to periplasm) (INDOLEtex)
   Indole [extracellular space] <-> Indole [periplasm]
   Genes: J9874_RS12620 or WP_067429263.1 or WP_067429822.1 or ompC

155. Inositol transport via diffusion (extracellular to periplasm) (INSTtex)
   Myo-Inositol [extracellular space] <-> Myo-Inositol [periplasm]
   Genes: J9874_RS12620 or WP_067429263.1 or WP_067429822.1 or ompC

156. Isethionate transport via diffusion (extracellular to periplasm) (ISETACtex)
   Isethionic acid [extracellular space] <-> Isethionic acid [periplasm]
   Genes: J9874_RS12620 or WP_067429263.1 or WP_067429822.1 or WP_067429961.1 or ompC or J9874_RS00080

157. Potassium transport via diffusion (extracellular to periplasm) (Ktex)
   Potassium [extracellular space] <-> Potassium [periplasm]
   Genes: J9874_RS12620 or WP_067429263.1 or WP_067429822.1 or WP_067429961.1 or ompC or J9874_RS00080

158. L-alanyl-D-glutamate transport via diffusion (extracellular to periplasm) (LALADGLUtex)
   L-alanine-D-glutamate [extracellular space] <-> L-alanine-D-glutamate [periplasm]
   Genes: J9874_RS12620 or WP_067429263.1 or ompC

159. L-alanyl-L-glutamate transport via diffusion (extracellular to periplasm) (LALALGLUtex)
   L-alanine-L-glutamate [extracellular space] <-> L-alanine-L-glutamate [periplasm]
   Genes: J9874_RS12620 or WP_067429263.1 or ompC

160. Lactose transport via diffusion (extracellular to periplasm) (LCTStex)
   Lactose [extracellular space] <-> Lactose [periplasm]
   Genes: J9874_RS12620 or WP_067429263.1 or WP_067429822.1 or ompC

161. L-leucine transport via diffusion (extracellular to periplasm) (LEUtex)
   L-Leucine [extracellular space] <-> L-Leucine [periplasm]
   Genes: J9874_RS12620 or WP_067429263.1 or WP_067429822.1 or WP_067429961.1 or ompC or J9874_RS00080

162. Lipoate transport via diffusion (extracellular to periplasm) (LIPOtex)
   Lipoate [extracellular space] <-> Lipoate [periplasm]
   Genes: J9874_RS12620 or WP_067429263.1 or ompC

163. L-lactate transport via diffusion (extracellular to periplasm) (L_LACtex)
   L-Lactate [extracellular space] <-> L-Lactate [periplasm]
   Genes: J9874_RS12620 or WP_067429263.1 or WP_067429822.1 or ompC

164. L-lysine transport via diffusion (extracellular to periplasm) (LYStex)
   L-Lysine [extracellular space] <-> L-Lysine [periplasm]
   Genes: J9874_RS12620 or WP_067429263.1 or WP_067429822.1 or WP_067429961.1 or ompC or J9874_RS00080

165. L-Lyxose transport via diffusion (extracellular to periplasm) (LYXtex)
   L-Lyxose [extracellular space] <-> L-Lyxose [periplasm]
   Genes: J9874_RS12620 or WP_067429263.1 or WP_067429822.1 or ompC

166. D-Malate transport via diffusion (extracellular to periplasm) (MALDtex)
   D-Malate [extracellular space] <-> D-Malate [periplasm]
   Genes: J9874_RS12620 or WP_067429263.1 or WP_067429822.1 or ompC

167. Malate transport via diffusion (extracellular to periplasm) (MALtex)
   L-Malate [extracellular space] <-> L-Malate [periplasm]
   Genes: J9874_RS12620 or WP_067429263.1 or WP_067429822.1 or ompC

168. 2-O-alpha-mannosyl-D-glycerate transport via diffusion (extracellular to periplasm) (MANGLYCtex)
   2(alpha-D-Mannosyl)-D-glycerate [extracellular space] <-> 2(alpha-D-Mannosyl)-D-glycerate [periplasm]
   Genes: J9874_RS12620 or WP_067429263.1 or WP_067429822.1 or ompC

169. D-mannose transport via diffusion (extracellular to periplasm) (MANtex)
   D-Mannose [extracellular space] <-> D-Mannose [periplasm]
   Genes: J9874_RS12620 or WP_067429263.1 or WP_067429822.1 or ompC

170. Melibiose transport via diffusion (extracellular to periplasm) (MELIBtex)
   Melibiose [extracellular space] <-> Melibiose [periplasm]
   Genes: J9874_RS12620 or WP_067429263.1 or WP_067429822.1 or ompC

171. Methanol transport via diffusion (extracellular to periplasm) (MEOHtex)
   Methanol [extracellular space] <-> Methanol [periplasm]
   Genes: J9874_RS12620 or WP_067429263.1 or WP_067429961.1 or ompC or J9874_RS00080

172. L-methionine S-oxide diffusion (extracellular) (METSOX1tex)
   L-Methionine Sulfoxide [extracellular space] <-> L-Methionine Sulfoxide [periplasm]
   Genes: J9874_RS12620 or WP_067429263.1 or WP_067429822.1 or ompC

173. L-methionine R-oxide diffusion (extracellular) (METSOX2tex)
   L-methionine-R-sulfoxide [extracellular space] <-> L-methionine-R-sulfoxide [periplasm]
   Genes: J9874_RS12620 or WP_067429263.1 or WP_067429822.1 or ompC

174. L-methionine transport via diffusion (extracellular to periplasm) (METtex)
   L-Methionine [extracellular space] <-> L-Methionine [periplasm]
   Genes: J9874_RS12620 or WP_067429263.1 or WP_067429822.1 or ompC

175. Magnesium (Mg+2) transport via diffusion (extracellular to periplasm) (MG2tex)
   Magnesium [extracellular space] <-> Magnesium [periplasm]
   Genes: J9874_RS12620 or WP_067429263.1 or WP_067429822.1 or WP_067429961.1 or ompC or J9874_RS00080

176. Minocycline transport via diffusion (extracellular to periplasm) (MINCYCtex)
   Minocycline [extracellular space] <-> Minocycline [periplasm]
   Genes: J9874_RS12620 or WP_067429263.1 or ompC

177. S-methyl-L-methionine transport via diffusion (extracellular to periplasm) (MMETtex)
   S-Methyl-L-methionine [extracellular space] <-> S-Methyl-L-methionine [periplasm]
   Genes: J9874_RS12620 or WP_067429263.1 or WP_067429822.1 or ompC

178. Mannitol transport via diffusion (extracellular to periplasm) (MNLtex)
   D-Mannitol [extracellular space] <-> D-Mannitol [periplasm]
   Genes: J9874_RS12620 or WP_067429263.1 or WP_067429822.1 or ompC

179. Manganese (Mn+2) transport via diffusion (extracellular to periplasm) (MNtex)
   Mn2+ [extracellular space] <-> Mn2+ [periplasm]
   Genes: J9874_RS12620 or WP_067429263.1 or WP_067429822.1 or WP_067429961.1 or ompC or J9874_RS00080

180. Molybdate transport via diffusion (extracellular to periplasm) (MOBDtex)
   Molybdate [extracellular space] <-> Molybdate [periplasm]
   Genes: J9874_RS12620 or WP_067429263.1 or WP_067429822.1 or WP_067429961.1 or ompC or J9874_RS00080

181. Methanesulfonate transport via diffusion (extracellular to periplasm) (MSO3tex)
   Methanesulfonate [extracellular space] <-> Methanesulfonate [periplasm]
   Genes: J9874_RS12620 or WP_067429263.1 or WP_067429822.1 or WP_067429961.1 or ompC or J9874_RS00080

182. Nitrious oxide transport via diffusion (extracellular to periplasm) (N2Otex)
   Nitrous oxide [extracellular space] <-> Nitrous oxide [periplasm]
   Genes: J9874_RS12620 or WP_067429263.1 or WP_067429822.1 or ompC

183. Nicotinic acid transport via diffusion (extracellular to periplasm) (NACtex)
   Nicotinate [extracellular space] <-> Nicotinate [periplasm]
   Genes: J9874_RS12620 or WP_067429263.1 or WP_067429822.1 or ompC

184. Sodium transport via diffusion (extracellular to periplasm) (NAtex)
   Sodium [extracellular space] <-> Sodium [periplasm]
   Genes: J9874_RS12620 or WP_067429263.1 or WP_067429822.1 or WP_067429961.1 or ompC or J9874_RS00080

185. Ammonia transport via diffusion (extracellular to periplasm) (NH4tex)
   Ammonium [extracellular space] <-> Ammonium [periplasm]
   Genes: J9874_RS12620 or WP_067429263.1 or WP_067429822.1 or WP_067429961.1 or ompC or J9874_RS00080 (can also be spontaneous)

186. Nickel transport via diffusion (extracellular to periplasm) (NI2tex)
   Nickel [extracellular space] <-> Nickel [periplasm]
   Genes: J9874_RS12620 or WP_067429263.1 or WP_067429822.1 or WP_067429961.1 or ompC or J9874_RS00080

187. NMN transport via diffusion (extracellular to periplasm) (NMNtex)
   NMN [extracellular space] <-> NMN [periplasm]
   Genes: J9874_RS12620 or WP_067429263.1 or WP_067429822.1 or ompC

188. Nitrite transport via diffusion (extracellular to periplasm) (NO2tex)
   Nitrite [extracellular space] <-> Nitrite [periplasm]
   Genes: J9874_RS12620 or WP_067429263.1 or WP_067429822.1 or WP_067429961.1 or ompC or J9874_RS00080

189. Nitrate transport via diffusion (extracellular to periplasm) (NO3tex)
   Nitrate [extracellular space] <-> Nitrate [periplasm]
   Genes: J9874_RS12620 or WP_067429263.1 or WP_067429822.1 or WP_067429961.1 or ompC or J9874_RS00080

190. Nitric oxide transport via diffusion (extracellular to periplasm) (NOtex)
   Nitric oxide [extracellular space] <-> Nitric oxide [periplasm]
   Genes: J9874_RS12620 or WP_067429263.1 or WP_067429822.1 or ompC

191. Oxygen transport via diffusion (extracellular to periplasm) (O2tex)
   O2 [extracellular space] <-> O2 [periplasm]
   Genes: J9874_RS12620 or WP_067429263.1 or WP_067429822.1 or ompC

192. Oxaloacetate transport via diffusion extracellular to periplasm (OAAtex), EC 5.3.2.2
   Oxaloacetate [extracellular space] <-> Oxaloacetate [periplasm]
   Genes: J9874_RS12620 or ompC or WP_067435152.1 or WP_067435930.1

193. Octanoate transport via diffusion (extracellular to periplasm) (OCTAtex)
   Octanoate (n-C8:0) [extracellular space] <-> Octanoate (n-C8:0) [periplasm]
   Genes: J9874_RS12620 or WP_067429263.1 or WP_067429822.1 or ompC

194. Ornithine transport via diffusion (extracellular to periplasm) (ORNtex)
   Ornithine [extracellular space] <-> Ornithine [periplasm]
   Genes: J9874_RS12620 or WP_067429263.1 or WP_067429822.1 or ompC

195. Orotate transport via diffusion (extracellular to periplasm) (OROTtex)
   Orotate [extracellular space] <-> Orotate [periplasm]
   Genes: J9874_RS12620 or WP_067429263.1 or WP_067429822.1 or ompC

196. Phenethylacetaldehyde transport via diffusion (extracellular to periplasm) (PACALDtex)
   Phenylacetaldehyde [extracellular space] <-> Phenylacetaldehyde [periplasm]
   Genes: J9874_RS12620 or WP_067429263.1 or WP_067429822.1 or ompC

197. L-phenylalanine transport via diffusion (extracellular to periplasm) (PHEtex)
   L-Phenylalanine [extracellular space] <-> L-Phenylalanine [periplasm]
   Genes: J9874_RS12620 or WP_067429263.1 or WP_067429822.1 or ompC

198. Phosphate transport via diffusion (extracellular to periplasm) (PItex)
   Phosphate [extracellular space] <-> Phosphate [periplasm]
   Genes: J9874_RS12620 or WP_067429263.1 or WP_067429822.1 or WP_067429961.1 or ompC or J9874_RS00080

199. Pantothenate transport via diffusion (extracellular to periplasm) (PNTOtex)
   (R)-Pantothenate [extracellular space] <-> (R)-Pantothenate [periplasm]
   Genes: J9874_RS12620 or WP_067429263.1 or WP_067429822.1 or ompC

200. Propanal transport via diffusion (extracellular to periplasm) (PPALtex)
   Propanal [extracellular space] <-> Propanal [periplasm]
   Genes: J9874_RS12620 or WP_067429263.1 or WP_067429822.1 or ompC

201. Propionate transport via diffusion (PPAtex)
   Propionate (n-C3:0) [extracellular space] <-> Propionate (n-C3:0) [periplasm]
   Genes: J9874_RS12620 or WP_067429263.1 or WP_067429822.1 or WP_067429961.1 or ompC or J9874_RS00080

202. 3-phenylpropionate transport via diffusion (extracellular to periplasm) (PPPNtex)
   Phenylpropanoate [extracellular space] <-> Phenylpropanoate [periplasm]
   Genes: J9874_RS12620 or WP_067429263.1 or WP_067429822.1 or ompC

203. L-Prolinylglycine transport via diffusion (extracellular to periplasm) (PROGLYtex)
   L-Prolinylglycine [extracellular space] <-> L-Prolinylglycine [periplasm]
   Genes: J9874_RS12620 or WP_067429263.1 or WP_067429822.1 or ompC

204. L-proline transport via diffusion (extracellular to periplasm) (PROtex)
   L-Proline [extracellular space] <-> L-Proline [periplasm]
   Genes: J9874_RS12620 or WP_067429263.1 or WP_067429822.1 or ompC

205. Putrescine transport via diffusion (extracellular to periplasm) (PTRCtex)
   Putrescine [extracellular space] <-> Putrescine [periplasm]
   Genes: J9874_RS12620 or WP_067429263.1 or WP_067429822.1 or ompC

206. Pyruvate transport via diffusion (extracellular to periplasm) (PYRtex)
   Pyruvate [extracellular space] <-> Pyruvate [periplasm]
   Genes: J9874_RS12620 or WP_067429263.1 or WP_067429822.1 or WP_067429961.1 or ompC or J9874_RS00080

207. Quinate transport via diffusion (extracellular to periplasm) (QUIN2tex)
   Quinate [extracellular space] <-> Quinate [periplasm]
   Genes: J9874_RS12620 or WP_067429263.1 or ompC

208. Ribose 5-phosphate transport via diffusion (extracellular to periplasm) (R5Ptex)
   Alpha-D-Ribose 5-phosphate [extracellular space] <-> Alpha-D-Ribose 5-phosphate [periplasm]
   Genes: J9874_RS12620 or WP_067429263.1 or WP_067429822.1 or ompC

209. Raffinose transport transport via diffusion extracellular to periplasm (RAFFtex)
   Raffinose [extracellular space] <-> Raffinose [periplasm]
   Genes: J9874_RS12620 or WP_067429263.1 or J9874_RS08260 or ompC or WP_067435152.1 or WP_067435930.1

210. Ribose transport via diffusion (extracellular to periplasm) (RIBtex)
   D-Ribose [extracellular space] <-> D-Ribose [periplasm]
   Genes: J9874_RS12620 or WP_067429263.1 or WP_067429822.1 or ompC

211. L-rhamnose transport via diffusion (extracellular to periplasm) (RMNtex)
   L-Rhamnose [extracellular space] <-> L-Rhamnose [periplasm]
   Genes: J9874_RS12620 or WP_067429263.1 or WP_067429822.1 or ompC

212. Salmochelin SX via diffusion extracellular to periplasm (SALCHSXtex)
   Salmochelin-SX [extracellular space] <-> Salmochelin-SX [periplasm]
   Genes: J9874_RS12620 or ompC or WP_067435152.1 or WP_067435930.1

213. L-serine transport via diffusion (extracellular to periplasm) (SERtex)
   L-Serine [extracellular space] <-> L-Serine [periplasm]
   Genes: J9874_RS12620 or WP_067429263.1 or WP_067429822.1 or ompC

214. Shikimate transport via diffusion (extracellular to periplasm) (SKMtex)
   Shikimate [extracellular space] <-> Shikimate [periplasm]
   Genes: J9874_RS12620 or WP_067429263.1 or WP_067429822.1 or ompC

215. Sulfite transport via diffusion (extracellular to periplasm) (SO3tex)
   Sulfite [extracellular space] <-> Sulfite [periplasm]
   Genes: J9874_RS12620 or WP_067429263.1 or WP_067429822.1 or WP_067429961.1 or ompC or J9874_RS00080

216. Sulfate transport via diffusion (extracellular to periplasm) (SO4tex)
   Sulfate [extracellular space] <-> Sulfate [periplasm]
   Genes: J9874_RS12620 or WP_067429263.1 or WP_067429822.1 or WP_067429961.1 or ompC or J9874_RS00080

217. Spermidine transport via diffusion (extracellular to periplasm) (SPMDtex)
   Spermidine [extracellular space] <-> Spermidine [periplasm]
   Genes: J9874_RS12620 or WP_067429263.1 or WP_067429822.1 or ompC

218. Succinate transport via diffusion (extracellular to periplasm) (SUCCtex)
   Succinate [extracellular space] <-> Succinate [periplasm]
   Genes: J9874_RS12620 or WP_067429263.1 or WP_067429822.1 or ompC

219. Sucrose transport transport via diffusion (extracellular to periplasm) (SUCRtex)
   Sucrose [extracellular space] <-> Sucrose [periplasm]
   Genes: J9874_RS12620 or WP_067429263.1 or ompC or WP_067437056.1

220. Sucrose transport via permease (SUCtpp)
   Sucrose [periplasm] -> Sucrose [cytosol]
   Genes: J9874_RS05580 or WP_067435419.1

221. Sulfoaceate transport via diffusion (extracellular to periplasm) (SULFACtex)
   Sulfoacetate [extracellular space] <-> Sulfoacetate [periplasm]
   Genes: J9874_RS12620 or WP_067429263.1 or WP_067429822.1 or WP_067429961.1 or ompC or J9874_RS00080

222. D-tartrate transport via diffusion (extracellular to periplasm) (TARTRDtex)
   D-tartrate [extracellular space] <-> D-tartrate [periplasm]
   Genes: J9874_RS12620 or WP_067429263.1 or ompC

223. Tartrate transport via diffusion (extracellular to periplasm) (TARTRtex)
   L-tartrate [extracellular space] <-> L-tartrate [periplasm]
   Genes: J9874_RS12620 or WP_067429263.1 or WP_067429822.1 or ompC

224. Taurine transport via diffusion (extracellular to periplasm) (TAURtex)
   Taurine [extracellular space] <-> Taurine [periplasm]
   Genes: J9874_RS12620 or WP_067429263.1 or WP_067429822.1 or WP_067429961.1 or ompC or J9874_RS00080

225. Thiocyanate transport via diffusion (extracellular to periplasm) (TCYNTtex)
   Thiocyanate [extracellular space] <-> Thiocyanate [periplasm]
   Genes: J9874_RS12620 or WP_067429263.1 or WP_067429822.1 or ompC

226. Tetrathionate transport via diffusion extracellular to periplasm (TETtex)
   Tetrathionate [extracellular space] <-> Tetrathionate [periplasm]
   Genes: J9874_RS12620 or ompC or WP_067435152.1 or WP_067435930.1

227. Thymidine transport via diffusion (extracellular to periplasm) (THMDtex)
   Thymidine [extracellular space] <-> Thymidine [periplasm]
   Genes: J9874_RS12620 or WP_067429263.1 or WP_067429822.1 or ompC

228. Thiamine transport via diffusion (extracellular to periplasm) (THMtex)
   Thiamin [extracellular space] <-> Thiamin [periplasm]
   Genes: J9874_RS12620 or WP_067429263.1 or WP_067429822.1 or ompC

229. L-threonine transport via diffusion (extracellular to periplasm) (THRtex)
   L-Threonine [extracellular space] <-> L-Threonine [periplasm]
   Genes: J9874_RS12620 or WP_067429263.1 or WP_067429822.1 or ompC

230. Thymine transport via diffusion (extracellular to periplasm) (THYMtex)
   Thymine [extracellular space] <-> Thymine [periplasm]
   Genes: J9874_RS12620 or WP_067429263.1 or WP_067429822.1 or ompC

231. Trimethylamine N-oxide transport via diffusion (extracellular to periplasm) (TMAOtex)
   Trimethylamine N-oxide [extracellular space] <-> Trimethylamine N-oxide [periplasm]
   Genes: J9874_RS12620 or WP_067429263.1 or WP_067429822.1 or ompC

232. Trimethylamine transport via diffusion (extracellular to periplasm) (TMAtex)
   Trimethylamine [extracellular space] <-> Trimethylamine [periplasm]
   Genes: J9874_RS12620 or WP_067429263.1 or WP_067429822.1 or ompC

233. Trehalose transport via diffusion (extracellular to periplasm) (TREtex)
   Trehalose [extracellular space] <-> Trehalose [periplasm]
   Genes: J9874_RS12620 or WP_067429263.1 or WP_067429822.1 or ompC

234. L-tryptophan transport via diffusion (extracellular to periplasm) (TRPtex)
   L-Tryptophan [extracellular space] <-> L-Tryptophan [periplasm]
   Genes: J9874_RS12620 or WP_067429263.1 or WP_067429822.1 or ompC

235. Thiosulfate transport via diffusion (extracellular to periplasm) (TSULtex)
   Thiosulfate [extracellular space] <-> Thiosulfate [periplasm]
   Genes: J9874_RS12620 or WP_067429263.1 or WP_067429822.1 or WP_067429961.1 or ompC or J9874_RS00080

236. Tetracycline transport via diffusion (extracellular to periplasm) (TTRCYCtex)
   Tetracycline [extracellular space] <-> Tetracycline [periplasm]
   Genes: J9874_RS12620 or WP_067429263.1 or ompC

237. Tyramine transport via diffusion (extracellular to periplasm) (TYMtex)
   Tyramine [extracellular space] <-> Tyramine [periplasm]
   Genes: J9874_RS12620 or WP_067429263.1 or WP_067429822.1 or ompC

238. L-tyrosine transport via diffusion (extracellular to periplasm) (TYRtex)
   L-Tyrosine [extracellular space] <-> L-Tyrosine [periplasm]
   Genes: J9874_RS12620 or WP_067429263.1 or WP_067429822.1 or ompC

239. UDP-N-acetyl-D-glucosamine transport via diffusion (extracellular to periplasm) (UACGAMtex)
   UDP-N-acetyl-D-glucosamine [extracellular space] <-> UDP-N-acetyl-D-glucosamine [periplasm]
   Genes: J9874_RS12620 or WP_067429263.1 or WP_067429822.1 or ompC

240. UDP-N-acetyl-D-galactosamine transport via diffusion (extracellular to periplasm) (UDPACGALtex)
   UDP-N-acetyl-D-galactosamine [extracellular space] <-> UDP-N-acetyl-D-galactosamine [periplasm]
   Genes: J9874_RS12620 or WP_067429263.1 or WP_067429822.1 or ompC

241. UDPgalactose transport via diffusion (extracellular to periplasm) (UDPGALtex)
   UDPgalactose [extracellular space] <-> UDPgalactose [periplasm]
   Genes: J9874_RS12620 or WP_067429263.1 or WP_067429822.1 or ompC

242. UDP-D-glucuronate transport via diffusion (extracellular to periplasm) (UDPGLCURtex)
   UDP-D-glucuronate [extracellular space] <-> UDP-D-glucuronate [periplasm]
   Genes: J9874_RS12620 or WP_067429263.1 or WP_067429822.1 or ompC

243. UDPglucose transport via diffusion (extracellular to periplasm) (UDPGtex)
   UDPglucose [extracellular space] <-> UDPglucose [periplasm]
   Genes: J9874_RS12620 or WP_067429263.1 or WP_067429822.1 or ompC

244. UMP transport via diffusion (extracellular to periplasm) (UMPtex)
   UMP [extracellular space] <-> UMP [periplasm]
   Genes: J9874_RS12620 or WP_067429263.1 or WP_067429822.1 or ompC

245. Uracil transport via diffusion (extracellular to periplasm) (URAtex)
   Uracil [extracellular space] <-> Uracil [periplasm]
   Genes: J9874_RS12620 or WP_067429263.1 or WP_067429822.1 or ompC

246. Urea transport via diffusion (extracellular to periplasm) (UREAtex)
   Urea [extracellular space] <-> Urea [periplasm]
   Genes: J9874_RS12620 or WP_067429263.1 or WP_067429822.1 or ompC

247. L-valine transport via diffusion (extracellular to periplasm) (VALtex)
   L-Valine [extracellular space] <-> L-Valine [periplasm]
   Genes: J9874_RS12620 or WP_067429263.1 or WP_067429822.1 or WP_067429961.1 or ompC or J9874_RS00080

248. Xanthine transport via diffusion (extracellular to periplasm) (XANtex)
   Xanthine [extracellular space] <-> Xanthine [periplasm]
   Genes: J9874_RS12620 or WP_067429263.1 or WP_067429822.1 or ompC

249. XMP transport via diffusion (extracellular to periplasm) (XMPtex)
   Xanthosine 5'-phosphate [extracellular space] <-> Xanthosine 5'-phosphate [periplasm]
   Genes: J9874_RS12620 or WP_067429263.1 or WP_067429822.1 or ompC

250. Xanthosine transport via diffusion (extracellular to periplasm) (XTSNtex)
   Xanthosine [extracellular space] <-> Xanthosine [periplasm]
   Genes: J9874_RS12620 or WP_067429263.1 or WP_067429822.1 or ompC

251. D-xylose transport via diffusion (extracellular to periplasm) (XYLtex)
   D-Xylose [extracellular space] <-> D-Xylose [periplasm]
   Genes: J9874_RS12620 or WP_067429263.1 or WP_067429822.1 or ompC

252. Zinc (Zn+2) transport via diffusion (extracellular to periplasm) (Zn2tex)
   Zinc [extracellular space] <-> Zinc [periplasm]
   Genes: J9874_RS12620 or WP_067429263.1 or WP_067429822.1 or WP_067429961.1 or ompC or J9874_RS00080